Reactions with no subsystem in Psychrobacter glaciei
Subsystem of Psychrobacter_glaciei_S31_bc26_testmultiplegenomes (TheMEMOLab/SalmonMicrobialGenomeAtlas_SMGA), a genome-scale metabolic model of Psychrobacter glaciei. It holds 18 reactions and 39 genes.

1. ATP synthase (four protons for one ATP) (ATPS4r), EC 3.6.3.14
   ADP [cytosol] + 4 proton [extracellular space] + hydrogenphosphate [cytosol] <-> ATP [cytosol] + Water [cytosol] + 3 proton [cytosol]
   Genes: Psychrobacter_glaciei_S31_bc26__testmultiplegenomes.RAST.CDS.32 or Psychrobacter_glaciei_S31_bc26__testmultiplegenomes.RAST.CDS.31 or (Psychrobacter_glaciei_S31_bc26__testmultiplegenomes.RAST.CDS.35 and Psychrobacter_glaciei_S31_bc26__testmultiplegenomes.RAST.CDS.28 and Psychrobacter_glaciei_S31_bc26__testmultiplegenomes.RAST.CDS.37 and Psychrobacter_glaciei_S31_bc26__testmultiplegenomes.RAST.CDS.34 and Psychrobacter_glaciei_S31_bc26__testmultiplegenomes.RAST.CDS.36 and Psychrobacter_glaciei_S31_bc26__testmultiplegenomes.RAST.CDS.33) or Psychrobacter_glaciei_S31_bc26__testmultiplegenomes.RAST.CDS.30

2. cytochrome-c oxidase (2 protons) (CYO1b)
   2 Ferrocytochrome C + 2 proton + 0.5 O2 -> 2 Ferricytochrome c + Water  (cytosol)
   Genes: Psychrobacter_glaciei_S31_bc26__testmultiplegenomes.RAST.CDS.2423

3. cytochrome oxidase bd (ubiquinol-8: 2 protons) (CYTBD)
   2 proton [cytosol] + 0.5 O2 [cytosol] + Ubiquinol-8 [cytosol] -> Water [cytosol] + 2 proton [extracellular space] + Ubiquinone-8 [cytosol]
   Genes: (Psychrobacter_glaciei_S31_bc26__testmultiplegenomes.RAST.CDS.814 and Psychrobacter_glaciei_S31_bc26__testmultiplegenomes.RAST.CDS.815) or (Psychrobacter_glaciei_S31_bc26__testmultiplegenomes.RAST.CDS.690 and Psychrobacter_glaciei_S31_bc26__testmultiplegenomes.RAST.CDS.691) or Psychrobacter_glaciei_S31_bc26__testmultiplegenomes.RAST.CDS.2593

4. Fe2 NAD oxidoreductase (FE2DH)
   2 Fe2+ + proton + Nicotinamide adenine dinucleotide <-> 2 Fe3+ + Nicotinamide adenine dinucleotide - reduced  (cytosol)

5. bio1
   0.00280616 10-Formyltetrahydrofolate + 0.00280616 2-Demethylmenaquinone 8 + 0.00280616 5-Methyltetrahydrofolate + 0.00280616 acyl carrier protein + 0.0250106 Peptidoglycan polymer (n subunits) + 0.00280616 Adenosylcobalamin + 0.427934 L-alanine + 0.00280616 S-Adenosyl-L-methionine + 0.246697 L-arginine + 0.200831 L-asparagine + 0.200831 L-aspartate + 40.1102 ATP + 0.00280616 Biotin + 0.00280616 calcium(2+) + 0.00280616 Chloride + 0.0311453 cardiolipin (tetraoctadecanoyl, n-C18:0) + 0.00280616 Coenzyme A + 0.00280616 Co2+ + 0.0250106 core oligosaccharide lipid A + 0.0841036 CTP + 0.00280616 Cu2+ + 0.0761465 L-cysteine + 0.0181366 dATP + 0.0139069 dCTP + 0.0139069 dGTP + DNA replication + 0.0181366 dTTP + 0.00280616 Flavin adenine dinucleotide oxidized + 0.00280616 Fe2+ + 0.00280616 Fe3+ + 0.00280616 FMN + 0.219088 L-glutamine + 0.219088 L-glutamate + 0.50987 Glycine + 0.00280616 Reduced glutathione + 0.135407 GTP + 35.5403 Water + 0.0792636 L-histidine + 0.241799 L-isoleucine + 0.00280616 potassium + 0.375389 L-leucine + 0.285438 L-lysine + 0.127801 L-methionine + 0.00280616 magnesium + 0.00280616 Mn2+ + 0.00280616 Menaquinone 8 + 0.00280616 Nicotinamide adenine dinucleotide + 0.00280616 Nicotinamide adenine dinucleotide phosphate + 0.0311453 phosphatidylethanolamine (dioctadecanoyl, n-C18:0) + 0.0311453 Phosphatidylglycerol (dioctadecanoyl, n-C18:0) + 0.154519 L-phenylalanine + 0.00280616 Protoheme + 0.184355 L-proline + Protein biosynthesis + 0.00280616 Putrescine + 0.00280616 Pyridoxal 5-phosphate + 0.00280616 Ubiquinone-8 + 0.00280616 Riboflavin + RNA transcription + 0.179456 L-serine + 0.00280616 Siroheme + 0.00280616 sulfate + 0.00280616 Spermidine + 0.00280616 5,6,7,8-Tetrahydrofolate + 0.00280616 Thiamine diphosphate + 0.211073 L-threonine + 0.0472019 L-tryptophan + 0.120677 L-tyrosine + 0.00280616 UDP-N-acetyl-alpha-D-glucosamine(2-) + 0.0250106 Undecaprenyl diphosphate + 0.0908319 UTP + 0.352233 L-valine + 0.00280616 Zinc -> 0.0250106 Peptidoglycan polymer (n-1 subunits) + 40 ADP + 0.00280616 apoprotein + Produced biomass + 0.00280616 Cobinamide + 0.00280616 5,6-Dimethylbenzimidazole + 40 proton + 39.9972 hydrogenphosphate + 0.484605 Diphosphate  (cytosol)

6. ferredoxin oxidoreductase (FRDOr)
   Reduced ferredoxin + Nicotinamide adenine dinucleotide phosphate <-> Oxidized ferredoxin + proton + Nicotinamide adenine dinucleotide phosphate - reduced  (cytosol)
   Genes: Psychrobacter_glaciei_S31_bc26__testmultiplegenomes.RAST.CDS.1960 or Psychrobacter_glaciei_S31_bc26__testmultiplegenomes.RAST.CDS.864

7. hydrogenase (ubiquinone-8: 2 protons) (HYD1)
   Hydrogen [cytosol] + 2 proton [cytosol] + Ubiquinone-8 [cytosol] -> 2 proton [extracellular space] + Ubiquinol-8 [cytosol]
   Genes: Psychrobacter_glaciei_S31_bc26__testmultiplegenomes.RAST.CDS.691

8. NADH dehydrogenase (ubiquinone-8 ) (NADH5)
   proton + Nicotinamide adenine dinucleotide - reduced + Ubiquinone-8 -> Nicotinamide adenine dinucleotide + Ubiquinol-8  (cytosol)
   Genes: Psychrobacter_glaciei_S31_bc26__testmultiplegenomes.RAST.CDS.1299 or Psychrobacter_glaciei_S31_bc26__testmultiplegenomes.RAST.CDS.2623 or Psychrobacter_glaciei_S31_bc26__testmultiplegenomes.RAST.CDS.2714 or Psychrobacter_glaciei_S31_bc26__testmultiplegenomes.RAST.CDS.1599

9. NADH dehydrogenase (ubiquinone-8 & 3.5 protons) (NADH6), EC 1.6.5.3
   4.5 proton [cytosol] + Nicotinamide adenine dinucleotide - reduced [cytosol] + Ubiquinone-8 [cytosol] -> 3.5 proton [extracellular space] + Nicotinamide adenine dinucleotide [cytosol] + Ubiquinol-8 [cytosol]
   Genes: Psychrobacter_glaciei_S31_bc26__testmultiplegenomes.RAST.CDS.1964 and Psychrobacter_glaciei_S31_bc26__testmultiplegenomes.RAST.CDS.1967 and Psychrobacter_glaciei_S31_bc26__testmultiplegenomes.RAST.CDS.1971 and Psychrobacter_glaciei_S31_bc26__testmultiplegenomes.RAST.CDS.1972 and Psychrobacter_glaciei_S31_bc26__testmultiplegenomes.RAST.CDS.1968 and Psychrobacter_glaciei_S31_bc26__testmultiplegenomes.RAST.CDS.1962 and Psychrobacter_glaciei_S31_bc26__testmultiplegenomes.RAST.CDS.1969 and Psychrobacter_glaciei_S31_bc26__testmultiplegenomes.RAST.CDS.1966 and Psychrobacter_glaciei_S31_bc26__testmultiplegenomes.RAST.CDS.1961 and Psychrobacter_glaciei_S31_bc26__testmultiplegenomes.RAST.CDS.1965 and Psychrobacter_glaciei_S31_bc26__testmultiplegenomes.RAST.CDS.1971 and Psychrobacter_glaciei_S31_bc26__testmultiplegenomes.RAST.CDS.1970 and Psychrobacter_glaciei_S31_bc26__testmultiplegenomes.RAST.CDS.1973 and Psychrobacter_glaciei_S31_bc26__testmultiplegenomes.RAST.CDS.1963

10. NADH dehydrogenase (demethylmenaquinone-8 & 0 protons) (NADH9)
   2-Demethylmenaquinone 8 + proton + Nicotinamide adenine dinucleotide - reduced -> 2-Demethylmenaquinol 8 + Nicotinamide adenine dinucleotide  (cytosol)
   Genes: Psychrobacter_glaciei_S31_bc26__testmultiplegenomes.RAST.CDS.1299

11. Nitrate reductase (Ubiquinol-8) (NO3R1)
   2 proton [cytosol] + Nitrate [cytosol] + Ubiquinol-8 [cytosol] -> Water [cytosol] + 2 proton [extracellular space] + Nitrite [cytosol] + Ubiquinone-8 [cytosol]
   Genes: Psychrobacter_glaciei_S31_bc26__testmultiplegenomes.RAST.CDS.1406

12. nitrite Reductase (NADH) (NTRIR2x), EC 1.7.1.15, 1.7.1.4
   5 proton + 3 Nicotinamide adenine dinucleotide - reduced + Nitrite -> 2 Water + 3 Nicotinamide adenine dinucleotide + Ammonium  (cytosol)
   Genes: (Psychrobacter_glaciei_S31_bc26__testmultiplegenomes.RAST.CDS.1410 or Psychrobacter_glaciei_S31_bc26__testmultiplegenomes.RAST.CDS.1407) and Psychrobacter_glaciei_S31_bc26__testmultiplegenomes.RAST.CDS.1411 and Psychrobacter_glaciei_S31_bc26__testmultiplegenomes.RAST.CDS.1406

13. Nitrite reductase (NADP) (NTRIR2y), EC 1.7.1.4
   5 proton + 3 Nicotinamide adenine dinucleotide phosphate - reduced + Nitrite -> 2 Water + 3 Nicotinamide adenine dinucleotide phosphate + Ammonium  (cytosol)
   Genes: Psychrobacter_glaciei_S31_bc26__testmultiplegenomes.RAST.CDS.1411 or (Psychrobacter_glaciei_S31_bc26__testmultiplegenomes.RAST.CDS.1410 or Psychrobacter_glaciei_S31_bc26__testmultiplegenomes.RAST.CDS.1407)

14. polyphosphate kinase (PPK2)
   ATP + Diphosphate -> ADP + triphosphate(5-)  (cytosol)
   Genes: Psychrobacter_glaciei_S31_bc26__testmultiplegenomes.RAST.CDS.531

15. polyphosphate kinase (PPKr)
   ATP + hydrogenphosphate <-> ADP + Diphosphate  (cytosol)
   Genes: Psychrobacter_glaciei_S31_bc26__testmultiplegenomes.RAST.CDS.531

16. cytochrome oxidase bd (menaquinol-8: 2 protons) (CYTBD2)
   2 proton [cytosol] + Menaquinol 8 [cytosol] + 0.5 O2 [cytosol] -> Water [cytosol] + 2 proton [extracellular space] + Menaquinone 8 [cytosol]
   Genes: Psychrobacter_glaciei_S31_bc26__testmultiplegenomes.RAST.CDS.690 or Psychrobacter_glaciei_S31_bc26__testmultiplegenomes.RAST.CDS.2593 or Psychrobacter_glaciei_S31_bc26__testmultiplegenomes.RAST.CDS.691 or Psychrobacter_glaciei_S31_bc26__testmultiplegenomes.RAST.CDS.814 or Psychrobacter_glaciei_S31_bc26__testmultiplegenomes.RAST.CDS.815

17. NADH dehydrogenase (menaquinone-8 & 0 protons) (NADH10)
   proton + Menaquinone 8 + Nicotinamide adenine dinucleotide - reduced -> Menaquinol 8 + Nicotinamide adenine dinucleotide  (cytosol)
   Genes: Psychrobacter_glaciei_S31_bc26__testmultiplegenomes.RAST.CDS.1299

18. Nitrate reductase (Menaquinol-8) (NO3R2)
   2 proton [cytosol] + Menaquinol 8 [cytosol] + Nitrate [cytosol] -> Water [cytosol] + 2 proton [extracellular space] + Menaquinone 8 [cytosol] + Nitrite [cytosol]
   Genes: Psychrobacter_glaciei_S31_bc26__testmultiplegenomes.RAST.CDS.1406 or (Psychrobacter_glaciei_S31_bc26__testmultiplegenomes.RAST.CDS.1407 or Psychrobacter_glaciei_S31_bc26__testmultiplegenomes.RAST.CDS.1410)

Genes: Psychrobacter_glaciei_S31_bc26__testmultiplegenomes.RAST.CDS.32, Psychrobacter_glaciei_S31_bc26__testmultiplegenomes.RAST.CDS.31, Psychrobacter_glaciei_S31_bc26__testmultiplegenomes.RAST.CDS.35, Psychrobacter_glaciei_S31_bc26__testmultiplegenomes.RAST.CDS.28, Psychrobacter_glaciei_S31_bc26__testmultiplegenomes.RAST.CDS.37, Psychrobacter_glaciei_S31_bc26__testmultiplegenomes.RAST.CDS.34, Psychrobacter_glaciei_S31_bc26__testmultiplegenomes.RAST.CDS.36, Psychrobacter_glaciei_S31_bc26__testmultiplegenomes.RAST.CDS.33, Psychrobacter_glaciei_S31_bc26__testmultiplegenomes.RAST.CDS.30, Psychrobacter_glaciei_S31_bc26__testmultiplegenomes.RAST.CDS.2423, Psychrobacter_glaciei_S31_bc26__testmultiplegenomes.RAST.CDS.814, Psychrobacter_glaciei_S31_bc26__testmultiplegenomes.RAST.CDS.815, Psychrobacter_glaciei_S31_bc26__testmultiplegenomes.RAST.CDS.690, Psychrobacter_glaciei_S31_bc26__testmultiplegenomes.RAST.CDS.691, Psychrobacter_glaciei_S31_bc26__testmultiplegenomes.RAST.CDS.2593, Psychrobacter_glaciei_S31_bc26__testmultiplegenomes.RAST.CDS.1960, Psychrobacter_glaciei_S31_bc26__testmultiplegenomes.RAST.CDS.864, Psychrobacter_glaciei_S31_bc26__testmultiplegenomes.RAST.CDS.1299, Psychrobacter_glaciei_S31_bc26__testmultiplegenomes.RAST.CDS.2623, Psychrobacter_glaciei_S31_bc26__testmultiplegenomes.RAST.CDS.2714, Psychrobacter_glaciei_S31_bc26__testmultiplegenomes.RAST.CDS.1599, Psychrobacter_glaciei_S31_bc26__testmultiplegenomes.RAST.CDS.1964, Psychrobacter_glaciei_S31_bc26__testmultiplegenomes.RAST.CDS.1967, Psychrobacter_glaciei_S31_bc26__testmultiplegenomes.RAST.CDS.1971, Psychrobacter_glaciei_S31_bc26__testmultiplegenomes.RAST.CDS.1972, Psychrobacter_glaciei_S31_bc26__testmultiplegenomes.RAST.CDS.1968, Psychrobacter_glaciei_S31_bc26__testmultiplegenomes.RAST.CDS.1962, Psychrobacter_glaciei_S31_bc26__testmultiplegenomes.RAST.CDS.1969, Psychrobacter_glaciei_S31_bc26__testmultiplegenomes.RAST.CDS.1966, Psychrobacter_glaciei_S31_bc26__testmultiplegenomes.RAST.CDS.1961, Psychrobacter_glaciei_S31_bc26__testmultiplegenomes.RAST.CDS.1965, Psychrobacter_glaciei_S31_bc26__testmultiplegenomes.RAST.CDS.1970, Psychrobacter_glaciei_S31_bc26__testmultiplegenomes.RAST.CDS.1973, Psychrobacter_glaciei_S31_bc26__testmultiplegenomes.RAST.CDS.1963, Psychrobacter_glaciei_S31_bc26__testmultiplegenomes.RAST.CDS.1406, Psychrobacter_glaciei_S31_bc26__testmultiplegenomes.RAST.CDS.1407, Psychrobacter_glaciei_S31_bc26__testmultiplegenomes.RAST.CDS.1410, Psychrobacter_glaciei_S31_bc26__testmultiplegenomes.RAST.CDS.1411, Psychrobacter_glaciei_S31_bc26__testmultiplegenomes.RAST.CDS.531